AGORA2 Escherichia fergusonii ATCC 35469: Thiamine metabolism
Organism: Escherichia fergusonii ATCC 35469
14 reactions and 14 genes.

1. 4-amino-5-hydroxymethyl-2-methylpyrimidine synthetase (AHMMPS)
   5-amino-1-(5-phospho-D-ribosyl)imidazole + H2O → 4-Amino-5-hydroxymethyl-2-methylpyrimidine + glycolaldehyde + 0.5 O2 + phosphate  (cytosol)
   Genes: g.2499.peg.2460

2. hydroxymethylpyrimidine kinase (ATP) (HMPK1), EC 2.7.1.49
   4-Amino-5-hydroxymethyl-2-methylpyrimidine + ATP → 4-Amino-2-methyl-5-phosphomethylpyrimidine + ADP + H+  (cytosol)
   Genes: 585054.5.peg.2106

3. phosphomethylpyrimidine kinase (PMPK), EC 2.7.4.7
   4-Amino-2-methyl-5-phosphomethylpyrimidine + ATP → 2-Methyl-4-amino-5-hydroxymethylpyrimidine diphosphate + ADP  (cytosol)
   Genes: 585054.5.2106_18.peg

4. thiamine-phosphate diphosphorylase (TMPPP), EC 2.5.1.3
   2-Methyl-4-amino-5-hydroxymethylpyrimidine diphosphate + 4-Methyl-5-(2-phosphoethyl)-thiazole + H+ → Diphosphate + Thiamin monophosphate  (cytosol)
   Genes: 585054.5.peg.3623

5. thiamine-phosphate kinase (TMPK), EC 2.7.4.16
   ATP + Thiamin monophosphate → ADP + Thiamine diphosphate  (cytosol)
   Genes: g.2499.peg.1680

6. Thiamine-phosphate diphosphorylase (TMPPP_1)
   2-Methyl-4-amino-5-hydroxymethylpyrimidine diphosphate + 4-Methyl-5-[2-(phosphonooxy)ethyl]-1,3-thiazole-2-carboxylate + 2 H+ ⇌ CO2 + Diphosphate + Thiamin monophosphate  (cytosol)
   Genes: 585054.5.3623_5.peg

7. 4-amino-2-methyl-5-phosphomethylpyrimidine synthetase (AMPMS2)
   5-amino-1-(5-phospho-D-ribosyl)imidazole + H2O + NAD+ → 4-Amino-2-methyl-5-phosphomethylpyrimidine + 2 Formate + 3 H+ + NADH  (cytosol)
   Genes: 585054.5.peg.3622

8. 4-amino-2-methyl-5-phosphomethylpyrimidine synthetase (AMPMS3)
   5-amino-1-(5-phospho-D-ribosyl)imidazole + S-Adenosyl-L-methionine → 4-Amino-2-methyl-5-phosphomethylpyrimidine + carbon monoxide + 5-Deoxyadenosine + Formate + 2 H+ + L-methionine  (cytosol)
   Genes: 585054.5.3622_16.peg

9. tRNA uracil 4-sulfurtransferase (THII)
   Adenylyl-[ThiS protein] + S-sulfanylcysteine-[IscS protein] + NADPH ⇌ AMP + HS-[IscS protein] + NADP+ + Thiocarboxy-[ThiS protein]  (cytosol)
   Genes: 585054.5.2516_21.peg

10. Thiazole synthase (DXYTST)
   1-deoxy-D-xylulose 5-phosphate + Iminoglycine + Thiocarboxy-[ThiS protein] ⇌ 2-[(2R,5Z)-2-Carboxy-4-methylthiazol-5(2H)-ylidene]ethyl phosphate + 2 H2O + H+ + [ThiS protein]  (cytosol)
   Genes: 585054.5.3626.peg

11. thiazole phosphate synthesis (THZPSN)
   ATP + L-cysteine + 1-deoxy-D-xylulose 5-phosphate + L-tyrosine → 4-Hydroxy-benzyl alcohol + 4-Methyl-5-(2-phosphoethyl)-thiazole + L-alanine + AMP + CO2 + H2O + H+ + Diphosphate  (cytosol)
   Genes: 585054.5.peg.3626

12. thiamine kinase (TMK), EC 2.7.1.89
   ATP + Thiamin → ADP + H+ + Thiamin monophosphate  (cytosol)
   Genes: g.2499.peg.630

13. thiaminase (TMN), EC 3.5.99.2
   H2O + Thiamin → 4-Amino-5-hydroxymethyl-2-methylpyrimidine + 4-Methyl-5-(2-hydroxyethyl)-thiazole + H+  (cytosol)
   Genes: g.2499.peg.1867

14. hydroxyethylthiazole kinase (HETZK), EC 2.7.1.50
   4-Methyl-5-(2-hydroxyethyl)-thiazole + ATP → 4-Methyl-5-(2-phosphoethyl)-thiazole + ADP + H+  (cytosol)
   Genes: g.2499.peg.1313